Organism: Beta vulgaris
Source: MapMan bin assignment (PLAZA 5.0)

Genes assigned to this bin (1):
- EL10Ac1g00671

MapMan bin: Coenzyme metabolism > phylloquinone biosynthesis > isochorismate synthase (ICS)
Identifier: 7.14.2
Parent bin: Coenzyme metabolism > phylloquinone biosynthesis
